Organism: Tatumella citrea DSM 13699, genome GCF_002163585.1 (Gammaproteobacteria); 8 of 12 orthologous groups of one pathway present.

- AtpA, FoF1-type ATP synthase, alpha subunit (COG0056; EC 7.1.2.2): A7K98_RS20500 (WP_087490188.1, 513 aa)
  ATP + H2O + 4 H(+)(in) = ADP + phosphate + 5 H(+)(out)
- AtpD, FoF1-type ATP synthase, beta subunit (COG0055; EC 7.1.2.2): A7K98_RS20510 (WP_038016195.1, 465 aa)
  ATP + H2O + 4 H(+)(in) = ADP + phosphate + 5 H(+)(out)
- AtpG, FoF1-type ATP synthase, gamma subunit (COG0224; EC 7.1.2.2): A7K98_RS20505 (WP_038016193.1, 288 aa)
  ATP + H2O + 4 H(+)(in) = ADP + phosphate + 5 H(+)(out)
- AtpH, FoF1-type ATP synthase, delta subunit (COG0712; EC 7.1.2.2): A7K98_RS20495 (WP_087490187.1, 177 aa)
  ATP + H2O + 4 H(+)(in) = ADP + phosphate + 5 H(+)(out)
- AtpC, FoF1-type ATP synthase, epsilon subunit (COG0355; EC 7.1.2.2): A7K98_RS20515 (WP_087490189.1, 139 aa)
  ATP + H2O + 4 H(+)(in) = ADP + phosphate + 5 H(+)(out)
- AtpB, FoF1-type ATP synthase, membrane subunit a (COG0356; EC 7.1.2.2): A7K98_RS20480 (WP_038016184.1, 272 aa)
  ATP + H2O + 4 H(+)(in) = ADP + phosphate + 5 H(+)(out)
- AtpF, FoF1-type ATP synthase, membrane subunit b or b' (COG0711; EC 7.1.2.2): A7K98_RS20490 (WP_038016188.1, 156 aa)
  ATP + H2O + 4 H(+)(in) = ADP + phosphate + 5 H(+)(out)
- AtpI, FoF1-type ATP synthase accessory protein AtpI (COG3312; EC 7.1.2.2): A7K98_RS20475 (WP_087490186.1, 126 aa)
  ATP + H2O + 4 H(+)(in) = ADP + phosphate + 5 H(+)(out)
Not found in this genome: AtpE (COG0636), AtpZ (COG5336), Atp1 (COG5756), AtpR (COG5757)

Pathway or system: FoF1-type ATP synthase.
